Polypeptide chain elongation in Pontibacter chinhatensis

Class: Protein biosynthesis. Proteins placed by automatic annotation (unreviewed entries).

Other members. Genes: efp (SAMN05421739_101410, A0A1I2MP19)
